# Chromatin organisation > DNA methylation > RNA-directed DNA methylation (RdDM) pathway > regulatory protein (IDN/IDP)

Organism: Setaria viridis
Source: MapMan bin assignment (PLAZA 5.0)

Genes assigned to this bin (9):
- LOC117839511 (factor of DNA methylation 1)
- LOC117854514 (protein INVOLVED IN DE NOVO 2)
- LOC117856008 (protein INVOLVED IN DE NOVO 2)
- LOC117856770 (factor of DNA methylation 1)
- LOC117859934 (factor of DNA methylation 1)
- LOC117862939 (factor of DNA methylation 1)
- Sevir.5G245100
- Sevir.5G245200
- Sevir.5G464501

Identifier: 12.5.1.4
Parent bin: Chromatin organisation > DNA methylation > RNA-directed DNA methylation (RdDM) pathway
